Nucleotide excision repair - Brevibacillus sp. 7WMA2
KEGG pathway brw03420
Organism: Brevibacillus sp. 7WMA2 (Prokaryotes > Bacteria > Bacilli > Brevibacillus)
The steps and any description are KEGG's general ones. This genome's genes are matched to them by orthology.
Class: Genetic Information Processing > Replication and repair

Nucleotide excision repair (NER) is a mechanism to recognize and repair bulky DNA damage caused by compounds, environmental carcinogens, and exposure to UV-light. In humans hereditary defects in the NER pathway are linked to at least three diseases: xeroderma pigmentosum (XP), Cockayne syndrome (CS), and trichothiodystrophy (TTD). The repair of damaged DNA involves at least 30 polypeptides within two different sub-pathways of NER known as transcription-coupled repair (TCR-NER) and global genome repair (GGR-NER). TCR refers to the expedited repair of lesions located in the actively transcribed strand of genes by RNA polymerase II (RNAP II). In GGR-NER the first step of damage recognition involves XPC-hHR23B complex together with XPE complex (in prokaryotes, uvrAB complex). The following steps of GGR-NER and TCR-NER are similar.

Genes
  mfd (GOP56_16305): transcription-repair coupling factor [K03723; EC 5.6.2.4]
  GOP56_03785: excinuclease ABC subunit UvrA [K03701]
  uvrA (GOP56_14265): excinuclease ABC subunit UvrA [K03701]
  uvrB (GOP56_14270): excinuclease ABC subunit UvrB [K03702]
  uvrC (GOP56_21695): excinuclease ABC subunit UvrC [K03703]
  GOP56_06065: AAA family ATPase [K03657; EC 5.6.2.4]
  GOP56_07095: AAA family ATPase [K03657; EC 5.6.2.4]
  GOP56_11475: ATP-dependent helicase [K03657; EC 5.6.2.4]
  GOP56_17175: ATP-dependent helicase [K03657; EC 5.6.2.4]
  pcrA (GOP56_18505): DNA helicase PcrA [K03657; EC 5.6.2.4]
  polA (GOP56_20595): DNA polymerase I [K02335; EC 2.7.7.7]
  ligA (GOP56_18510): NAD-dependent DNA ligase LigA [K01972; EC 6.5.1.2]
  GOP56_11560: DEAD/DEAH box helicase family protein [K10843; EC 5.6.2.4]
